Mureine biosynthesis in Cupidesulfovibrio liaohensis KPS

Genome GCF_031326125.1 (Thermodesulfobacteriota); 11 of 11 orthologous groups present.

- MurA, UDP-N-acetylglucosamine enolpyruvyl transferase (COG0766; EC 2.5.1.7): KPS_RS14275 (WP_309540858.1, 417 aa)
  phosphoenolpyruvate + UDP-N-acetyl-alpha-D-glucosamine = UDP-N-acetyl-3-O-(1-carboxyvinyl)-alpha-D-glucosamine + phosphate
- MurB, UDP-N-acetylmuramate dehydrogenase (COG0812; 1.3.1.98): KPS_RS05750 (WP_309542437.1, 306 aa)
  UDP-N-acetyl-alpha-D-muramate + NADP(+) = UDP-N-acetyl-3-O-(1-carboxyvinyl)-alpha-D-glucosamine + NADPH + H(+)
- MurC, UDP-N-acetylmuramate-alanine ligase (COG0773; EC 6.3.2.8): KPS_RS05755 (WP_309542438.1, 455 aa)
  UDP-N-acetyl-alpha-D-muramate + L-alanine + ATP = UDP-N-acetyl-alpha-D-muramoyl-L-alanine + ADP + phosphate + H(+)
- MurD, UDP-N-acetylmuramoylalanine-D-glutamate ligase (COG0771; EC 6.3.2.9): KPS_RS05770 (WP_309542441.1, 445 aa)
  UDP-N-acetyl-alpha-D-muramoyl-L-alanine + D-glutamate + ATP = UDP-N-acetyl-alpha-D-muramoyl-L-alanyl-D-glutamate + ADP + phosphate + H(+)
- MurE, UDP-N-acetylmuramyl tripeptide synthase (COG0769; EC 6.3.2.13): KPS_RS05780 (WP_309542442.1, 494 aa)
  UDP-N-acetyl-alpha-D-muramoyl-L-alanyl-D-glutamate + meso-2,6-diaminopimelate + ATP = UDP-N-acetyl-alpha-D-muramoyl-L-alanyl-gamma-D-glutamyl-meso-2,6-diaminopimelate + ADP + phosphate + H(+)
- MurF, UDP-N-acetylmuramyl pentapeptide synthase (COG0770; EC 6.3.2.10): KPS_RS07595 (WP_309542748.1, 541 aa)
  UDP-N-acetyl-alpha-D-muramoyl-L-alanyl-gamma-D-glutamyl-L-lysine + D-alanyl-D-alanine + ATP = UDP-N-acetyl-alpha-D-muramoyl-L-alanyl-gamma-D-glutamyl-L-lysyl-D-alanyl-D-alanine + ADP + phosphate + H(+)
- Rfe, UDP-N-acetylmuramyl pentapeptide phosphotransferase/UDP-N-acetylglucosamine-1-phosphate transferase (COG0472; EC 2.7.8.13): KPS_RS05775 (WP_012612105.1, 358 aa)
  UDP-N-acetyl-alpha-D-muramoyl-L-alanyl-gamma-D-glutamyl-L-lysyl-D-alanyl-D-alanine + di-trans,octa-cis-undecaprenyl phosphate = Mur2Ac(oyl-L-Ala-gamma-D-Glu-L-Lys-D-Ala-D-Ala)-di-trans,octa-cis-undecaprenyl diphosphate + UMP
- MurG, UDP-N-acetylglucosamine:LPS N-acetylglucosamine transferase (COG0707; EC 2.4.1.227): KPS_RS05760 (WP_309542439.1, 377 aa)
  Mur2Ac(oyl-L-Ala-gamma-D-Glu-L-Lys-D-Ala-D-Ala)-di-trans,octa-cis-undecaprenyl diphosphate + UDP-N-acetyl-alpha-D-glucosamine = beta-D-GlcNAc-(1->4)-Mur2Ac(oyl-L-Ala-gamma-D-Glu-L-Lys-D-Ala-D-Ala)-di-trans,octa-cis-undecaprenyl diphosphate + UDP + H(+)
- MurI, Glutamate racemase (COG0796; EC 5.1.1.3): KPS_RS16205 (WP_309541178.1, 313 aa)
  L-glutamate = D-glutamate
- DdlA, D-alanine-D-alanine ligase (COG1181; EC 6.3.2.4): KPS_RS07585 (WP_309542746.1, 408 aa)
  2 D-alanine + ATP = D-alanyl-D-alanine + ADP + phosphate + H(+)
- Alr, Alanine racemase (COG0787; EC 5.1.1.1): KPS_RS08140 (WP_309542841.1, 372 aa)
  L-alanine = D-alanine
